# Carbohydrate metabolism > oxidative pentose phosphate pathway > non-oxidative phase > transketolase

Organism: Davidia involucrata
Source: MapMan bin assignment (PLAZA 5.0)

Genes assigned to this bin (4):
Dinv22969, Dinv28547, Dinv32367, Dinv43694

Identifier: 3.9.2.3
Parent bin: Carbohydrate metabolism > oxidative pentose phosphate pathway > non-oxidative phase
